MapMan bin: Multi-process regulation > G-protein-dependent signalling > heterotrimeric G-protein complex > canonical component alpha (GPA)
Species: Tarenaya hassleriana
Database: MapMan bin assignment (PLAZA 5.0)
Identifier: 27.9.2.1
Parent bin: Multi-process regulation > G-protein-dependent signalling > heterotrimeric G-protein complex

Genes assigned to this bin (1):
- THA.LOC104803708
